A KEGG organism pathway
Organism: Brevibacillus parabrevis (Prokaryotes > Bacteria > Bacilli > Brevibacillus)
Derived from the reference map by orthology, which does not show that the pathway is active here.

Reactions
  Formamide => Ammonia. Formamide + H2O <=> Formate + Ammonia (R00524, EC 3.5.1.49). Catalysed by formamidase: PSE45_18390.
  L-Asparagine => L-Aspartate. L-Asparagine + H2O <=> L-Aspartate + Ammonia (R00485, EC 3.5.1.1). Catalysed by L-asparaginase: PSE45_12050.
  3-Cyano-L-alanine => gamma-Glutamyl-beta-cyanoalanine. 3-Cyano-L-alanine + L-Glutamate <=> gamma-Glutamyl-beta-cyanoalanine + H2O (R03970, EC 2.3.2.2). Catalysed by gamma-glutamyltranspeptidase / glutathione hydrolase: ggt (PSE45_03255), ggt (PSE45_16890), ggt (PSE45_26410).
  3-Aminopropiononitrile => gamma-Glutamyl-beta-aminopropiononitrile. 3-Aminopropiononitrile + L-Glutamate <=> gamma-Glutamyl-beta-aminopropiononitrile + H2O (R03971, EC 2.3.2.2). Catalysed by gamma-glutamyltranspeptidase / glutathione hydrolase: ggt.
  Glycine <=> L-Serine. 5,10-Methylenetetrahydrofolate + Glycine + H2O <=> Tetrahydrofolate + L-Serine (R00945, EC 2.1.2.1). Catalysed by glycine hydroxymethyltransferase: PSE45_07370, PSE45_26000.

The pathway described above: Cyanoamino acid metabolism - Brevibacillus parabrevis
KEGG pathway bpab00460
Class: Metabolism > Metabolism of other amino acids
